MapMan bin: Protein biosynthesis > ribosome biogenesis > rRNA biosynthesis > post-transcriptional rRNA modification > methylation > C/D small nucleolar ribonucleoprotein (snoRNP) rRNA methylation complex > snoRNP scaffold component Nop56
Species: Chara braunii
Database: MapMan bin assignment (PLAZA 5.0)
Identifier: 17.1.1.2.1.5.2
Parent bin: Protein biosynthesis > ribosome biogenesis > rRNA biosynthesis > post-transcriptional rRNA modification > methylation > C/D small nucleolar ribonucleoprotein (snoRNP) rRNA methylation complex

Genes assigned to this bin (1):
- CBR_g149
